Exopolysaccharide biosynthesis - Saxibacter everestensis
KEGG pathway sevr00543
Organism: Saxibacter everestensis (Prokaryotes > Bacteria > Actinomycetota > Saxibacter)
The steps and any description are KEGG's general ones. This genome's genes are matched to them by orthology.
Class: Metabolism > Glycan biosynthesis and metabolism

[Genes]
LWF01_10060: MraY family glycosyltransferase [K02851; EC 2.7.8.33, 2.7.8.35]
cysE (LWF01_04290): (GenBank) serine O-acetyltransferase [K00640; EC 2.3.1.30]
LWF01_19150: hypothetical protein [K00640; EC 2.3.1.30]
